Protein sumoylation in Dicentrarchus labrax

Class: Protein modification. Proteins placed by automatic annotation (unreviewed entries).

Other members. Genes: uba2 (A0A8C4DHH4), ENSDLAG00005003596.2 (A0A8C4DPW6), PIAS1 (A0A8C4E1I8), pias4a (A0A8C4E8E0), LOC127351753 (A0A8C4F5K0), nsmce2 (A0A8C4I8M8)
